# RNA processing > pre-mRNA splicing > U2-type-intron-specific major spliceosome > U4/U6 small nuclear ribonucleoprotein particle (snRNP) > protein factor (PRPF31)

Organism: Cenchrus purpureus
Source: MapMan bin assignment (PLAZA 5.0)

Genes assigned to this bin (3):
- GWHGAORA006307
- GWHGAORA021908
- GWHGAORA062596

Identifier: 16.2.1.3.3
Parent bin: RNA processing > pre-mRNA splicing > U2-type-intron-specific major spliceosome > U4/U6 small nuclear ribonucleoprotein particle (snRNP)
